Organism: Nocardia otitidiscaviarum. Proteins placed by automatic annotation (unreviewed entries).

Sub-pathway: phosphatidylethanolamine from CDP-diacylglycerol
Step 2 of 2: phosphatidylserine decarboxylase (EC 4.1.1.65). Genes: psd (NCTC1934_01283, A0A378YBB8)
  a 1,2-diacyl-sn-glycero-3-phospho-L-serine + H(+) = a 1,2-diacyl-sn-glycero-3-phosphoethanolamine + CO2 [RHEA:20828]

Pathway: phosphatidylethanolamine biosynthesis (phospholipid metabolism) in Nocardia otitidiscaviarum.
